# Brast01G039500 targets

Organism: Brachypodium stacei
Source: PlantRegMap
Method: promoter motif matches that lie in conserved elements or pass the FunTFBS conservation filter

Targets with a functional binding site (FunTFBS) (41):
Brast01G133600, Brast01G163000, Brast01G219300, Brast01G222400, Brast01G279000, Brast01G354400, Brast02G007900, Brast02G032200, Brast02G065200, Brast02G113500, Brast02G148300, Brast02G194200, Brast02G200500, Brast02G284200, Brast02G284400, Brast02G301400, Brast02G356200, Brast02G359200, Brast02G367900, Brast03G045500, Brast03G074000, Brast03G171400, Brast03G258500, Brast03G273500, Brast03G277600,
Brast03G297700, Brast04G006700, Brast04G020300, Brast05G121700, Brast05G121800, Brast05G169700, Brast05G169800, Brast06G245800, Brast07G027700, Brast07G239400, Brast07G240900, Brast08G001100, Brast08G175100, Brast08G211900, Brast09G110700, Brast10G027000

Targets with a motif in a conserved element (93):
Brast08G115900, Brast06G060600, Brast02G019600, Brast07G220000, Brast01G168600, Brast01G083400, Brast01G091800, Brast01G410600, Brast04G065200, Brast02G097600, Brast02G145500, Brast06G017800, Brast06G229700, Brast07G059700, Brast04G023800, Brast04G021100, Brast01G288000, Brast09G254100, Brast10G007100, Brast04G031600, Brast02G269700, Brast09G256300, Brast04G085200, Brast08G119400, Brast05G125800,
Brast01G083900, Brast09G042000, Brast04G111600, Brast02G292100, Brast01G347500, Brast07G089800, Brast05G137000, Brast02G277000, Brast07G026200, Brast05G274700, Brast06G051900, Brast07G101900, Brast06G016700, Brast01G319500, Brast10G075900, Brast10G113100, Brast05G154600, Brast02G370300, Brast10G011900, Brast08G061600, Brast05G187300, Brast01G182200, Brast01G383300, Brast05G210500, Brast04G279500,
Brast02G092600, Brast06G059100, Brast01G189200, Brast02G024100, Brast03G068200, Brast01G057300, Brast02G020300, Brast01G148400, Brast03G266600, Brast01G386600, Brast04G222000, Brast01G140200, Brast01G104000, Brast03G020100, Brast06G213700, Brast08G223400, Brast10G117800, Brast01G065900, Brast01G310400, Brast01G348000, Brast08G102000, Brast09G188500, Brast05G140800, Brast08G175900, Brast08G159600,
Brast03G240000, Brast10G019100, Brast02G151500, Brast02G236700, Brast02G065100, Brast02G370400, Brast03G002300, Brast08G040400, Brast09G158000, Brast01G346900, Brast04G279600, Brast01G403400, Brast04G154100, Brast02G144100, Brast08G142600, Brast02G139800, Brast04G169900, Brast07G182000
